Organism: Rhodothalassium salexigens DSM 2132. Proteins placed by automatic annotation (unreviewed entries).

Sub-pathway: prephenate from chorismate
Step 1 of 1: chorismate mutase (EC 5.4.99.5); prephenate dehydratase (EC 4.2.1.51). Genes: EV659_102373 (A0A4R2PQ94)
  chorismate = prephenate [RHEA:13897]
  prephenate + H(+) = 3-phenylpyruvate + CO2 + H2O [RHEA:21648]

Pathway: prephenate biosynthesis (metabolic intermediate biosynthesis) in Rhodothalassium salexigens DSM 2132.
